Pentose phosphate pathway in Limosilactobacillus mucosae LM1

Class: Carbohydrate degradation. Proteins placed by automatic annotation (unreviewed entries).

Sub-pathway: D-ribose 5-phosphate from D-ribulose 5-phosphate (non-oxidative stage)
Step 1 of 1: ribose-5-phosphate isomerase (EC 5.3.1.6). Genes: rpiA (LBLM1_09640, A0A0D4CM73)
  aldehydo-D-ribose 5-phosphate = D-ribulose 5-phosphate [RHEA:14657]

Sub-pathway: D-ribulose 5-phosphate from D-glucose 6-phosphate (oxidative stage)
Step 1 of 3: glucose-6-phosphate dehydrogenase (NADP(+)) (EC 1.1.1.49); glucose-6-phosphate dehydrogenase [NAD(P)(+)] (EC 1.1.1.363). Genes: zwf (LBLM1_00310, A0A0D4CIG2)
  D-glucose 6-phosphate + NADP(+) = 6-phospho-D-glucono-1,5-lactone + NADPH + H(+) [RHEA:15841]
Step 3 of 3: phosphogluconate dehydrogenase (NADP(+)-dependent, decarboxylating) (EC 1.1.1.44). Genes: LBLM1_00305 (A0A0D4CI06)
  6-phospho-D-gluconate + NADP(+) = D-ribulose 5-phosphate + CO2 + NADPH [RHEA:10116]
